MapMan bin: Solute transport > primary active transport > V-type ATPase complex > membrane V0 subcomplex
Species: Chondrus crispus
Database: MapMan bin assignment (Mercator4 X4, Ensembl Plants 39)
Identifier: 24.1.1.1
Parent bin: Solute transport > primary active transport > V-type ATPase complex
Child terms with annotated genes: Solute transport > primary active transport > V-type ATPase complex > membrane V0 subcomplex > subunit a (2); Solute transport > primary active transport > V-type ATPase complex > membrane V0 subcomplex > subunit c (1); Solute transport > primary active transport > V-type ATPase complex > membrane V0 subcomplex > subunit d (1); Solute transport > primary active transport > V-type ATPase complex > membrane V0 subcomplex > subunit e (1)

Solute transport > primary active transport > V-type ATPase complex > membrane V0 subcomplex > subunit a (2):
- CHC_T00005827001 (hypothetical protein)
- CHC_T00010124001 (V-type ATP synthase, Subunit V0a)

Solute transport > primary active transport > V-type ATPase complex > membrane V0 subcomplex > subunit c (1):
CHC_T00007788001

Solute transport > primary active transport > V-type ATPase complex > membrane V0 subcomplex > subunit d (1):
- CHC_T00006181001 (hypothetical protein)

Solute transport > primary active transport > V-type ATPase complex > membrane V0 subcomplex > subunit e (1):
CHC_T00010232001
